Pathway: Mismatch repair - Streptomyces globosus
KEGG pathway sgz03430
Organism: Streptomyces globosus (Prokaryotes > Bacteria > Actinomycetota > Streptomyces)
Projected from a reference pathway through KEGG orthologs, so not all of it need apply to this organism.
Class: Genetic Information Processing > Replication and repair

DNA mismatch repair (MMR) is a highly conserved biological pathway that plays a key role in maintaining genomic stability. MMR corrects DNA mismatches generated during DNA replication, thereby preventing mutations from becoming permanent in dividing cells. MMR also suppresses homologous recombination and was recently shown to play a role in DNA damage signaling. Defects in MMR are associated with genome-wide instability, predisposition to certain types of cancer including HNPCC, resistance to certain chemotherapeutic agents, and abnormalities in meiosis and sterility in mammalian systems. The Escherichia coli MMR pathway has been extensively studied and is well characterized. In E. coli, the mismatch-activated MutS-MutL-ATP complex licenses MutH to incise the nearest unmethylated GATC sequence. UvrD and an exonuclease generate a gap. This gap is filled by pol III and DNA ligase. The GATC sites are then methylated by Dam. Several human MMR proteins have been identified based on their homology to E. coli MMR proteins. These include human homologs of MutS and MutL. Although E. coli MutS and MutL proteins are homodimers, human MutS and MutL homologs are heterodimers. The role of hemimethylated dGATC sites as a signal for strand discrimination is not conserved from E. coli to human. Human MMR is presumed to be nick-directed in vivo, and is thought to discriminate daughter and template strands using a strand-specific nick.

## Genes
  pcrA (C0216_03335): DNA helicase PcrA [K03657; EC 5.6.2.4]
  C0216_04820: ATP-dependent helicase [K03657; EC 5.6.2.4]
  C0216_04840: ATP-dependent DNA helicase [K03657; EC 5.6.2.4]
  C0216_04355: exodeoxyribonuclease VII large subunit [K03601; EC 3.1.11.6]
  C0216_04350: exodeoxyribonuclease VII small subunit [K03602; EC 3.1.11.6]
  C0216_25950: single-stranded DNA-binding protein [K03111]
  C0216_30425: single-stranded DNA-binding protein [K03111]
  C0216_23345: DNA polymerase III subunit alpha [K02337; EC 2.7.7.7]
  C0216_00015: DNA polymerase III subunit beta [K02338; EC 2.7.7.7]
  C0216_29745: DNA polymerase III subunit gamma and tau [K02343; EC 2.7.7.7]
  holA (C0216_25325): DNA polymerase III subunit delta [K02340; EC 2.7.7.7]
  C0216_01650: DNA polymerase III subunit delta' [K02341; EC 2.7.7.7]
  C0216_09300: 3'-5' exonuclease [K02342; EC 2.7.7.7]
  C0216_21070: 3'-5' exonuclease [K02342; EC 2.7.7.7]
  C0216_22435: DEDDh family exonuclease [K02342; EC 2.7.7.7]
  C0216_06255: DNA ligase (NAD(+)) LigA [K01972; EC 6.5.1.2]
  C0216_32860: DNA ligase (NAD(+)) LigA [K01972; EC 6.5.1.2]
